Organism: Lutimaribacter pacificus. Proteins placed by automatic annotation (unreviewed entries).

Sub-pathway: adenosylcobalamin from cob(II)yrinate a,c-diamide
Step 2 of 7: corrinoid adenosyltransferase (EC 2.5.1.17). Genes: SAMN05444142_10241 (A0A1H0G0J8)
  2 cob(II)yrinate a,c diamide + reduced [electron-transfer flavoprotein] + 2 ATP = 2 adenosylcob(III)yrinate a,c-diamide + 2 triphosphate + oxidized [electron-transfer flavoprotein] + 3 H(+) [RHEA:11528]
  2 cob(II)alamin + reduced [electron-transfer flavoprotein] + 2 ATP = 2 adenosylcob(III)alamin + 2 triphosphate + oxidized [electron-transfer flavoprotein] + 3 H(+) [RHEA:28671]
Step 2 of 7: corrinoid adenosyltransferase (EC 2.5.1.17). Genes: SAMN05444142_102542 (A0A1H0H5P7)
  2 cob(II)alamin + reduced [electron-transfer flavoprotein] + 2 ATP = 2 adenosylcob(III)alamin + 2 triphosphate + oxidized [electron-transfer flavoprotein] + 3 H(+) [RHEA:28671]
  2 cob(II)yrinate a,c diamide + reduced [electron-transfer flavoprotein] + 2 ATP = 2 adenosylcob(III)yrinate a,c-diamide + 2 triphosphate + oxidized [electron-transfer flavoprotein] + 3 H(+) [RHEA:11528]
Step 5 of 7: adenosylcobinamide-phosphate guanylyltransferase (EC 2.7.7.62); adenosylcobinamide kinase (EC 2.7.1.156). Genes: SAMN05444142_10492 (A0A1H0I8L2)
  adenosylcob(III)inamide phosphate + GTP + H(+) = adenosylcob(III)inamide-GDP + diphosphate [RHEA:22712]
  adenosylcob(III)inamide + ATP = adenosylcob(III)inamide phosphate + ADP + H(+) [RHEA:15769]
  adenosylcob(III)inamide + GTP = adenosylcob(III)inamide phosphate + GDP + H(+) [RHEA:15765]
Step 7 of 7: adenosylcobinamide-GDP ribazoletransferase (EC 2.7.8.26). Genes: cobS (SAMN05444142_103271, A0A1H0JFZ8)
  alpha-ribazole + adenosylcob(III)inamide-GDP = adenosylcob(III)alamin + GMP + H(+) [RHEA:16049]
  alpha-ribazole 5'-phosphate + adenosylcob(III)inamide-GDP = adenosylcob(III)alamin 5'-phosphate + GMP + H(+) [RHEA:23560]

Not placed at a step:
Member: threonine-phosphate decarboxylase (EC 4.1.1.81). Genes: SAMN05444142_104234 (A0A1H0HY03)
  O-phospho-L-threonine + H(+) = (R)-1-aminopropan-2-yl phosphate + CO2 [RHEA:11492]
Other members. Genes: cobQ (SAMN05444142_101651, A0A1H0BGI0), cobD (SAMN05444142_104235, A0A1H0HXR7)

Pathway: adenosylcobalamin biosynthesis (cofactor biosynthesis) in Lutimaribacter pacificus.
